Organism: Capnocytophaga endodontalis. Proteins placed by automatic annotation (unreviewed entries).

Sub-pathway: phenylpyruvate from prephenate
Step 1 of 1: prephenate dehydratase (EC 4.2.1.51). Genes: CBG49_02585 (A0A1Z4BL93)
  prephenate + H(+) = 3-phenylpyruvate + CO2 + H2O [RHEA:21648]

Pathway: L-phenylalanine biosynthesis (amino-acid biosynthesis) in Capnocytophaga endodontalis.
